L-phenylalanine biosynthesis in Segatella baroniae B14

Class: Amino-acid biosynthesis. Proteins placed by automatic annotation (unreviewed entries).

Sub-pathway: phenylpyruvate from prephenate
Step 1 of 1: prephenate dehydratase (EC 4.2.1.51). Genes: PBR_2489 (D8DZC9)
  prephenate + H(+) = 3-phenylpyruvate + CO2 + H2O [RHEA:21648]
